Organism: Galdieria sulphuraria
Source: MapMan bin assignment (Mercator4 X4, Ensembl Plants 39)

Genes assigned to this bin (1):
- Gasu_14830 (uncharacterized protein)

MapMan bin: RNA processing > RNA modification > thiolation > CTU1-URM1 pathway > CTU1-CTU2 tRNA thiouridylase complex > CTU2 component
Identifier: 16.7.4.1.4.2
Parent bin: RNA processing > RNA modification > thiolation > CTU1-URM1 pathway > CTU1-CTU2 tRNA thiouridylase complex
